NAD Metabolism in Staphylococcus condimenti DSM 11674
Subsystem of EMBL GEMs Staphylococcus condimenti DSM 11674, a genome-scale metabolic model of Staphylococcus condimenti DSM 11674. It holds 4 reactions and 1 gene.
The model file names no subsystems; reactions are grouped by the subsystem or pathway that their identifiers have in BiGG, VMH, KEGG or MetaCyc, so a group may be only a fragment of its pathway.

1. Nicotinamide ribonucleotide phosphohydrolase, EC 3.1.3.5
   H2O + NMN -> Phosphate + N Ribosylnicotinamide C11H15N2O5  (cytosol)
   Genes: EL167_RS12205

2. Purine nucleoside phosphorylase, EC 2.4.2.1
   Phosphate + N Ribosylnicotinamide C11H15N2O5 <-> H+ + Nicotinamide + Alpha-D-Ribose 1-phosphate  (cytosol)

3. Nicotinate D-ribonucleotide synthase (ATP), EC 2.7.1.173
   ATP + Nicotinate D-ribonucleoside -> ADP + H+ + Nicotinate D-ribonucleotide  (cytosol)
   Genes: EL167_RS12205

4. 5'-nucleotidase, EC 3.1.3.5
   H2O + Nicotinate D-ribonucleotide -> Phosphate + Nicotinate D-ribonucleoside  (cytosol)
   Genes: EL167_RS12205